Organism: Cytobacillus gottheilii 1839, genome GCF_018582665.1 (Bacilli); 8 of 12 orthologous groups of one pathway present.

- MenF, Isochorismate synthase (COG1169; EC 5.4.4.2): J1899_RS17655 (WP_214475534.1, 468 aa)
- MenD, 2-succinyl-5-enolpyruvyl-6-hydroxy-3-cyclohexene-1-carboxylate synthase (COG1165; EC 2.2.1.9): J1899_RS17650 (WP_214475532.1, 584 aa)
- MenH, 2-succinyl-6-hydroxy-2,4-cyclohexadiene-1-carboxylate synthase (COG0596; EC 4.2.99.20): J1899_RS03205 (WP_214477531.1, 241 aa), J1899_RS03220 (WP_214477538.1, 248 aa), J1899_RS04455 (WP_214477849.1, 321 aa), J1899_RS04545 (WP_214477866.1, 286 aa), J1899_RS06205 (WP_214478086.1, 315 aa), J1899_RS06275 (WP_246586600.1, 258 aa), J1899_RS10830 (WP_214478640.1, 289 aa), J1899_RS13445 (WP_214474449.1, 272 aa), J1899_RS17645 (WP_214475530.1, 272 aa), J1899_RS18035 (WP_246586516.1, 278 aa)
- MenE/FadK, O-succinylbenzoic acid-CoA ligase (COG0318; EC 6.2.1.26): J1899_RS06550 (WP_214478127.1, 493 aa), J1899_RS06925 (WP_214478786.1, 539 aa), J1899_RS07105 (WP_066447746.1, 517 aa), J1899_RS12450 (WP_246586474.1, 548 aa), J1899_RS16545 (WP_214475305.1, 567 aa), J1899_RS17635 (WP_214475529.1, 493 aa)
- MenB, 1,4-dihydroxy-2-naphthoyl-CoA synthase (COG0447; EC 4.1.3.36): J1899_RS17640 (WP_066442885.1, 273 aa)
- FadM, 1,4-dihydroxy-2-naphthoyl-CoA hydrolase (COG0824; EC 3.1.2.28): J1899_RS11550 (WP_066445581.1, 144 aa), J1899_RS16480 (WP_214475291.1, 157 aa)
- MenA, 1,4-dihydroxy-2-naphthoate polyprenyltransferase (COG1575; EC 2.5.1.74): J1899_RS17660 (WP_214475537.1, 310 aa)
- MtnN, Futalosine hydrolase (COG0775; EC 3.2.2.26): J1899_RS15730 (WP_066443245.1, 234 aa)
Not found in this genome: MenC (COG1441), MqnA (COG1427), Add (COG1816), MqnD (COG2107)

Pathway or system: Menaquinone biosynthesis.
